DNA damage response > photoreactivation > class II photolyase (PHR1)
Coffea canephora, MapMan bin assignment (PLAZA 5.0)

Identifier: 14.9.2
Parent bin: DNA damage response > photoreactivation

Genes assigned to this bin (1):
- Cc08_g13300
